# Cell wall organisation > pectin > rhamnogalacturonan I > biosynthesis > rhamnosyltransferase

Organism: Davidia involucrata
Source: MapMan bin assignment (PLAZA 5.0)

Genes assigned to this bin (4):
- Dinv33872
- Dinv34121
- Dinv34903
- Dinv17464

Identifier: 21.3.2.1.1
Parent bin: Cell wall organisation > pectin > rhamnogalacturonan I > biosynthesis
